One subsystem of KBase model GCF_000972765.1, a genome-scale metabolic model of Verrucomicrobia bacterium IMCC26134: 14 reactions and 21 genes.
The model file names no subsystems; reactions are grouped by the subsystem or pathway that their identifiers have in BiGG, VMH, KEGG or MetaCyc, so a group may be only a fragment of its pathway.

- ATP + L-Aspartate ⇌ ADP + 4-Phospho-L-aspartate in the cytosol. ATP:L-aspartate 4-phosphotransferase (EC 2.7.2.4), encoded by IMCC26134_RS03765. KEGG R00480.
- NADPH + H+ + 4-Phospho-L-aspartate → NADP + Phosphate + L-Aspartate4-semialdehyde in the cytosol. L-Aspartate-4-semialdehyde:NADP+ oxidoreductase (phosphorylating) (EC 1.2.1.11), encoded by IMCC26134_RS07225. KEGG R02291.
- NAD + L-Homoserine ⇌ NADH + H+ + L-Aspartate4-semialdehyde in the cytosol. L-Homoserine:NAD+ oxidoreductase (EC 1.1.1.3), encoded by IMCC26134_RS03760. KEGG R01773.
- NADP + L-Homoserine ⇌ NADPH + H+ + L-Aspartate4-semialdehyde in the cytosol. L-Homoserine:NADP+ oxidoreductase (EC 1.1.1.3), encoded by IMCC26134_RS03760. KEGG R01775.
- ATP + L-Homoserine ⇌ ADP + H+ + O-Phospho-L-homoserine in the cytosol. ATP:L-homoserine O-phosphotransferase (EC 2.7.1.39), encoded by IMCC26134_RS01120. KEGG R01771.
- H2O + O-Phospho-L-homoserine → Phosphate + L-Threonine in the cytosol. O-phospho-L-homoserine phosphate-lyase (adding water;L-threonine-forming) (EC 4.2.3.1, 4.2.99.2), encoded by IMCC26134_RS03795. KEGG R01466.
- H2O + phosphoserine → Phosphate + L-Serine in the cytosol. O-phospho-L-serine phosphohydrolase (EC 3.1.3.3), encoded by IMCC26134_RS05910. KEGG R00582.
- H2O + Glycine + 5-10-Methylenetetrahydrofolate ⇌ L-Serine + Tetrahydrofolate in the cytosol. 5,10-Methylenetetrahydrofolate:glycine hydroxymethyltransferase (EC 2.1.2.1), encoded by IMCC26134_RS07060. KEGG R00945.
- L-Serine + Indoleglycerol phosphate → H2O + L-Tryptophan + Glyceraldehyde3-phosphate in the cytosol. L-serine hydro-lyase [adding 1-C-(indol-3-yl)glycerol 3-phosphate; L-tryptophan and glyceraldehyde-3-phosphate-forming] (EC 4.2.1.20), encoded by IMCC26134_RS02205 and IMCC26134_RS04925. KEGG R02722.
- Tetrahydrofolate + S-Aminomethyldihydrolipoylprotein → NH3 + 5-10-Methylenetetrahydrofolate + Dihydrolipolprotein in the cytosol. S-aminomethyldihydrolipoylprotein:(6S)-tetrahydrofolate aminomethyltransferase (ammonia-forming) (EC 2.1.2.10), encoded by IMCC26134_RS03275 and IMCC26134_RS03270. KEGG R04125.
- NAD + Dihydrolipolprotein ⇌ NADH + H+ + Lipoylprotein in the cytosol. dihydrolipoylprotein:NAD+ oxidoreductase (EC 1.8.1.4), encoded by IMCC26134_RS07630 or (IMCC26134_RS03275 and IMCC26134_RS00425) or IMCC26134_RS03275. KEGG R03815.
- Glycine + H+ + Lipoylprotein → CO2 + S-Aminomethyldihydrolipoylprotein in the cytosol. glycine:lipoylprotein oxidoreductase (decarboxylating and acceptor-aminomethylating) (EC 1.4.4.2), encoded by IMCC26134_RS00425. KEGG R03425.
- NAD + 3-Phosphoglycerate ⇌ NADH + H+ + 3-Phosphonooxypyruvate in the cytosol. 3-Phospho-D-glycerate:NAD+ 2-oxidoreductase (EC 1.1.1.95), encoded by IMCC26134_RS01385 and IMCC26134_RS05550 and IMCC26134_RS03685 and IMCC26134_RS01715 and IMCC26134_RS14415 and IMCC26134_RS08985 and IMCC26134_RS10020. KEGG R01513.
- 2-Oxoglutarate + phosphoserine ⇌ L-Glutamate + 3-Phosphonooxypyruvate in the cytosol. 3-Phosphoserine:2-oxoglutarate aminotransferase (EC 2.6.1.52), encoded by IMCC26134_RS08810. KEGG R04173.

Subsystem: Glycine, serine and threonine metabolism